Pathway: fatty acid elongation pathway
Species: Heterocephalus glaber
Database: Rat Genome Database Pathway Ontology annotations
Description: The C16 palmitate product of the fatty acid biosynthetic pathway can be esterifed to triacylglycerol or converted to longer chain saturated and unsaturated fatty acid molecules by elongases and desaturases, depending on the needs of the cell. The elongation pathway takes place in the endoplasmic reticulum or in the mitochondrion. Longer chain fatty acids are present in certain specialized tissues; for instance, myelin contains large amounts of C22 and C24 molecules.
Identifier: PW:0001136
Parent terms: is a fatty acid biosynthetic pathway
Evidence codes: ISO sequence orthology

Genes annotated directly: ISO from SMPDB (7):
- Acaa2 (acetyl-CoA acyltransferase 2)
- Echs1 (enoyl-CoA hydratase, short chain 1)
- Hadha (hydroxyacyl-CoA dehydrogenase trifunctional multienzyme complex subunit alpha)
- Hadhb (hydroxyacyl-CoA dehydrogenase trifunctional multienzyme complex subunit beta)
- Hsd17b10 (hydroxysteroid 17-beta dehydrogenase 10)
- Mecr (mitochondrial trans-2-enoyl-CoA reductase)
- Ppt1 (palmitoyl-protein thioesterase 1)
